Pathway: Biosynthesis of unsaturated fatty acids - Streptomyces huasconensis
KEGG pathway shk01040
Organism: Streptomyces huasconensis (Prokaryotes > Bacteria > Actinomycetota > Streptomyces)
The steps and any description are KEGG's general ones. This genome's genes are matched to them by orthology.
Class: Metabolism > Lipid metabolism

## Reactions
Palmitoyl-CoA => Hexadecanoic acid. Palmitoyl-CoA + H2O <=> CoA + Hexadecanoic acid (R01274, EC 3.1.2.20). Catalysed by acyl-CoA thioesterase II: J2N69_02705, J2N69_12605, J2N69_20440.
Octadecanoyl-[acyl-carrier protein] => Oleoyl-[acyl-carrier protein]. Octadecanoyl-[acyl-carrier protein] + 2 Reduced ferredoxin + Oxygen + 2 H+ <=> Oleoyl-[acyl-carrier protein] + 2 Oxidized ferredoxin + 2 H2O (R03370, EC 1.14.19.2). Catalysed by acyl-[acyl-carrier protein] desaturase: J2N69_32495, J2N69_32585.
Stearoyl-CoA => Oleoyl-CoA. Stearoyl-CoA + 2 Ferrocytochrome b5 + Oxygen + 2 H+ <=> Oleoyl-CoA + 2 Ferricytochrome b5 + 2 H2O (R02222, EC 1.14.19.1). Catalysed by stearoyl-CoA desaturase (Delta-9 desaturase): J2N69_14610.
Palmitoyl-CoA => Palmitoleoyl-CoA. Palmitoyl-CoA + 2 Ferrocytochrome b5 + Oxygen + 2 H+ <=> Palmitoleoyl-CoA + 2 Ferricytochrome b5 + 2 H2O (R12173, EC 1.14.19.1). Catalysed by stearoyl-CoA desaturase (Delta-9 desaturase): J2N69_14610.

## Compounds on the reference map, across all species
Palmitoyl-CoA; Arachidonate; Hexadecanoic acid; Stearoyl-CoA; Oleoyl-CoA; (9Z)-Octadecenoic acid; Oleoyl-[acyl-carrier protein]; Octadecanoic acid; Linoleate; Eicosanoyl-CoA; Linoleoyl-CoA; Arachidonyl-CoA; gamma-Linolenoyl-CoA; Dihomo-gamma-linolenate; 8,11,14-Eicosatrienoyl-CoA; Octadecanoyl-[acyl-carrier protein]; Hexadecanoyl-[acp]; Icosanoic acid; (6Z,9Z,12Z)-Octadecatrienoic acid; (9Z,12Z,15Z)-Octadecatrienoic acid; (5Z,8Z,11Z,14Z,17Z)-Icosapentaenoic acid; (4Z,7Z,10Z,13Z,16Z,19Z)-Docosahexaenoic acid; Docosanoic acid; Erucic acid; Tetracosanoic acid; (15Z)-Tetracosenoic acid; Linoleoyl-[acyl-carrier protein]; alpha-Linolenoyl-ACP; (9Z,12Z,15Z)-Octadecatrienoyl-CoA; (6Z,9Z,12Z,15Z)-Octadecatetraenoyl-CoA; (8Z,11Z,14Z,17Z)-Icosatetraenoyl-CoA; (5Z,8Z,11Z,14Z,17Z)-Icosapentaenoyl-CoA; (7Z,10Z,13Z,16Z,19Z)-Docosapentaenoyl-CoA; (9Z,12Z,15Z,18Z,21Z)-Tetracosapentaenoyl-CoA; (6Z,9Z,12Z,15Z,18Z,21Z)-Tetracosahexaenoyl-CoA; (4Z,7Z,10Z,13Z,16Z,19Z)-Docosahexaenoyl-CoA; (7Z,10Z,13Z,16Z)-Docosatetraenoyl-CoA; (9Z,12Z,15Z,18Z)-Tetracosatetraenoyl-CoA; (6Z,9Z,12Z,15Z,18Z)-Tetracosapentaenoyl-CoA; (4Z,7Z,10Z,13Z,16Z)-Docosapentaenoyl-CoA; (11Z,14Z,17Z)-Icosatrienoyl-CoA; (11Z,14Z)-Icosadienoyl-CoA; (7Z,10Z,13Z,16Z,19Z)-Docosapentaenoic acid; Icosatrienoic acid; Icosadienoic acid; Icosenoic acid; Adrenic acid; Docosanoyl-CoA; Tetracosanoyl-CoA; Icosenoyl-CoA; Docosenoyl-CoA; Tetracosenoyl-CoA; (13Z,16Z)-Docosadienoic acid; (13Z,16Z)-Docosadienoyl-CoA; Ximenoyl-CoA; Palmitoleoyl-CoA; Cerotoyl-CoA; Montanoyl-CoA; (6Z,9Z)-Octadecadienoyl-CoA; (8Z,11Z)-Icosadienoyl-CoA; (5Z,8Z,11Z)-Icosatrienoyl-CoA; (7Z,10Z,13Z)-Docosatrienoyl-CoA; Sapienoyl-CoA; cis-Vaccenoyl-CoA; Paullinoyl-CoA; (11Z,14Z,17Z,20Z,23Z)-Hexacosapentaenoyl-CoA; (13Z,16Z,19Z,22Z,25Z)-Octacosapentaenoyl-CoA; (8Z,11Z,14Z,17Z,20Z,23Z)-Hexacosahexaenoyl-CoA; (10Z,13Z,16Z,19Z,22Z,25Z)-Octacosahexaenoyl-CoA; (11Z,14Z,17Z,20Z)-Hexacosatetraenoyl-CoA; (13Z,16Z,19Z,22Z)-Octacosatetraenoyl-CoA; (8Z,11Z,14Z,17Z,20Z)-Hexacosapentaenoyl-CoA; (10Z,13Z,16Z,19Z,22Z)-Octacosapentaenoyl-CoA; (6Z,9Z)-Hexadecadienoyl-CoA
